Pyrimidine synthesis in Noviherbaspirillum massiliense JC206
Subsystem of AGORA2 Noviherbaspirillum massiliense JC206, a genome-scale metabolic model of Noviherbaspirillum massiliense JC206, version 2.01. It holds 9 reactions and 17 genes.
Reactions are grouped by the subsystem they have in other AGORA2 strains.

- 2 ATP + L-glutamine + H2O + Bicarbonate => 2 ADP + Carbamoyl phosphate + L-glutamate + 2 H+ + phosphate in the cytoplasm. Carbamoyl-Phosphate Synthase (Glutamine-Hydrolysing) (EC 6.3.5.5), encoded by Noviherbaspirillum_massiliense_JC206.RAST.CDS.2097 and Noviherbaspirillum_massiliense_JC206.RAST.CDS.2096.
- L-aspartate + Carbamoyl phosphate => N-Carbamoyl-L-aspartate + H+ + phosphate in the cytoplasm. aspartate carbamoyltransferase (EC 2.1.3.2), encoded by Noviherbaspirillum_massiliense_JC206.RAST.CDS.2597.
- (S)-dihydroorotate + H2O <=> N-Carbamoyl-L-aspartate + H+ in the cytoplasm. Dihydroorotase (EC 3.5.2.3), encoded by Noviherbaspirillum_massiliense_JC206.RAST.CDS.2596 or Noviherbaspirillum_massiliense_JC206.RAST.CDS.130.
- ATP + L-glutamine + H2O + UTP => ADP + CTP + L-glutamate + 2 H+ + phosphate in the cytoplasm. CTP Synthase (Glutamine) (EC 6.3.4.2), encoded by Noviherbaspirillum_massiliense_JC206.RAST.CDS.1295.
- (S)-dihydroorotate + Ubiquinone-8 => Orotate + Ubiquinol-8 in the cytoplasm. dihydoorotic acid dehydrogenase (quinone8) (EC 1.3.5.2), encoded by Noviherbaspirillum_massiliense_JC206.RAST.CDS.981.
- Orotate + 5-Phospho-alpha-D-ribose 1-diphosphate => Orotidine 5-phosphate + Diphosphate in the cytoplasm. Orotidine-5-phosphate pyrophosphate phosphoribosyltransferase (EC 2.4.2.10), encoded by Noviherbaspirillum_massiliense_JC206.RAST.CDS.2867.
- H+ + Orotidine 5-phosphate => CO2 + UMP in the cytoplasm. Orotidine-5-Phosphate Decarboxylase (EC 4.1.1.23), encoded by Noviherbaspirillum_massiliense_JC206.RAST.CDS.2377.
- (S)-dihydroorotate + Menaquinone 8 => Menaquinol 8 + Orotate in the cytoplasm. dihydroorotic acid (menaquinone-8) (EC 1.3.5.2), encoded by Noviherbaspirillum_massiliense_JC206.RAST.CDS.981.
- alpha-D-Ribose 5-phosphate + uracil <=> H2O + Pseudouridine 5-phosphate in the cytoplasm. yUMP synthetase (EC 4.2.1.70), encoded by ((Noviherbaspirillum_massiliense_JC206.RAST.CDS.1730 or Noviherbaspirillum_massiliense_JC206.RAST.CDS.2067) and Noviherbaspirillum_massiliense_JC206.RAST.CDS.992) or (Noviherbaspirillum_massiliense_JC206.RAST.CDS.1764 and Noviherbaspirillum_massiliense_JC206.RAST.CDS.1496 and unknown gene and Noviherbaspirillum_massiliense_JC206.RAST.CDS.1653 and Noviherbaspirillum_massiliense_JC206.RAST.CDS.976 and Noviherbaspirillum_massiliense_JC206.RAST.CDS.987).

Genes: Noviherbaspirillum_massiliense_JC206.RAST.CDS.2597, Noviherbaspirillum_massiliense_JC206.RAST.CDS.2097, Noviherbaspirillum_massiliense_JC206.RAST.CDS.2096, Noviherbaspirillum_massiliense_JC206.RAST.CDS.1295, Noviherbaspirillum_massiliense_JC206.RAST.CDS.981, Noviherbaspirillum_massiliense_JC206.RAST.CDS.2596, Noviherbaspirillum_massiliense_JC206.RAST.CDS.130, Noviherbaspirillum_massiliense_JC206.RAST.CDS.2377, Noviherbaspirillum_massiliense_JC206.RAST.CDS.2867, Noviherbaspirillum_massiliense_JC206.RAST.CDS.1730, Noviherbaspirillum_massiliense_JC206.RAST.CDS.2067, Noviherbaspirillum_massiliense_JC206.RAST.CDS.992, Noviherbaspirillum_massiliense_JC206.RAST.CDS.1764, Noviherbaspirillum_massiliense_JC206.RAST.CDS.1496, Noviherbaspirillum_massiliense_JC206.RAST.CDS.1653, Noviherbaspirillum_massiliense_JC206.RAST.CDS.976, Noviherbaspirillum_massiliense_JC206.RAST.CDS.987